# Chlamydia trachomatis E-DK-20

Carbohydrate-active enzymes of this genome, by CAZy family (locus or protein name [GenBank protein]).
Taxonomy ID: 813
Lineage: cellular organisms; Bacteria; Pseudomonadati; PVC group; Chlamydiota; Chlamydiia; Chlamydiales; Chlamydiaceae; Chlamydia/Chlamydophila group; Chlamydia
Glycoside Hydrolases (GH) in 4 proteins; GlycosylTransferases (GT) in 7 proteins; Carbohydrate Esterases (CE) in 1 proteins; Carbohydrate-Binding Modules (CBM) in 4 proteins

GH77
  A6E33_00460 [ANI68077.1]
GH171
  A6E33_03290 [ANI68557.1]
GT5
  A6E33_04370 [ANI68738.1]
GT19
  A6E33_02215 (LpxB) [ANI68373.1]
GT28
  A6E33_04175 [ANI68705.1]
GT30
  A6E33_01120 [ANI68182.1]
GT35
  A6E33_01335 [ANI68218.1]
GT119
  A6E33_04170 [ANI68704.1]
  A6E33_03950 [ANI68671.1]
CE11
  A6E33_02895 [ANI68490.1]
CBM48+GH13
  A6E33_00230 [ANI68818.1]
  A6E33_04770 [ANI68807.1]
CBM50
  A6E33_03265 [ANI68553.1]
CBM50+CBM50
  A6E33_04165 [ANI68703.1]